EMBL GEMs Salibacterium qingdaonense CGMCC 1 6134: Murein Recycling
Organism: Salibacterium qingdaonense CGMCC 1 6134
21 reactions and 8 genes.
The model file names no subsystems; reactions are grouped by the subsystem or pathway that their identifiers have in BiGG, VMH, KEGG or MetaCyc, so a group may be only a fragment of its pathway.

- H2O + Two disacharide linked murein units, tetrapeptide corsslinked tetrapeptide (A2pm->D-ala) (middle of chain) → Two linked disacharide tetrapeptide murein units (uncrosslinked, middle of chain) in the periplasm. Murein D,D-endopeptidase (murein4px4p) (periplasm), no gene assigned.
- Two linked disacharide tetrapeptide murein units (uncrosslinked, middle of chain) → 2 N-Acetyl-D-glucosamine(anhydrous)N-Acetylmuramyl-tetrapeptide in the periplasm. Murein lytic transglycosylase (murein4p4p) (periplasm), encoded by WP_090925576.1.
- N-Acetyl-D-glucosamine(anhydrous)N-Acetylmuramyl-tetrapeptide + H2O → L-alanine-D-glutamate-meso-2,6-diaminoheptanedioate-D-alanine + N-Acetyl-D-glucosamine(anhydrous)N-Acetylmuramic acid in the periplasm. N-Acetyl-D-glucosamine(anhydrous)N-Acetylmuramyl-tetrapeptide amidase (periplasm), encoded by WP_090927606.1.
- L-alanine-D-glutamate-meso-2,6-diaminoheptanedioate-D-alanine + H2O → L-alanine-D-glutamate-meso-2,6-diaminoheptanedioate + D-Alanine in the periplasm. Tetrapeptide L,D-carboxypeptidase (periplasm), no gene assigned.
- N-Acetyl-D-glucosamine(anhydrous)N-Acetylmuramyl-tetrapeptide + H2O → D-Alanine + N-Acetyl-D-glucosamine(anhydrous)N-Acetylmuramyl-tripeptide in the periplasm. N-Acetyl-D-glucosamine(anhydrous)N-Acetylmuramyl-tetrapeptide L,D-carboxypeptidase (periplasmic), no gene assigned.
- N-Acetyl-D-glucosamine(anhydrous)N-Acetylmuramyl-tripeptide + H2O → L-alanine-D-glutamate-meso-2,6-diaminoheptanedioate + N-Acetyl-D-glucosamine(anhydrous)N-Acetylmuramic acid in the periplasm. N-Acetyl-D-glucosamine(anhydrous)N-Acetylmuramyl-tripeptide amidase (periplasm), encoded by WP_090927606.1.
- N-Acetyl-D-glucosamine(anhydrous)N-Acetylmuramyl-tripeptide [periplasm] + H+ [periplasm] → N-Acetyl-D-glucosamine(anhydrous)N-Acetylmuramyl-tripeptide [cytosol] + H+ [cytosol]. GlcNAc-anhMurNAc tripeptide transport in via proton symport (periplasm), no gene assigned.
- N-Acetyl-D-glucosamine(anhydrous)N-Acetylmuramyl-tripeptide + H2O → L-alanine-D-glutamate-meso-2,6-diaminoheptanedioate + N-Acetyl-D-glucosamine(anhydrous)N-Acetylmuramic acid in the cytosol. N-Acetyl-D-glucosamine(anhydrous)N-Acetylmuramyl-tripeptide amidase, encoded by WP_090927606.1.
- L-alanine-D-glutamate-meso-2,6-diaminoheptanedioate + H2O → Meso-2,6-Diaminoheptanedioate + L-alanine-D-glutamate in the cytosol. L-alanyl-gamma-D-glutamyl-meso-diaminopimelate hydrolase, no gene assigned.
- L-alanine-D-glutamate ⇌ L-alanine-L-glutamate in the cytosol. L-alanyl-gamma-glutamate epimerase (EC 5.1.1.20), no gene assigned.
- L-alanine-L-glutamate + H2O → L-Alanine + L-Glutamate in the cytosol. L-alanyl-gamma-L-glutamate peptidase (EC 3.4.13.18), encoded by WP_090925845.1.
- L-alanine-D-glutamate-meso-2,6-diaminoheptanedioate + ATP + UDP-N-acetylmuramate → ADP + H+ + Phosphate + UDP-N-acetylmuramoyl-L-alanyl-D-gamma-glutamyl-meso-2,6-diaminopimelate in the cytosol. UDP-N-acetylmuramate:L-alanyl-gamma-D-glutamyl-meso-diaminopimelate ligase, no gene assigned.
- N-Acetyl-D-glucosamine(anhydrous)N-Acetylmuramic acid + H2O → N-Acetyl-D-glucosamine + 1,6-anhydrous-N-Acetylmuramate in the cytosol. N-Acetyl-D-glucosamine(anhydrous)N-Acetylmuramyl beta -1,4-N-acetylglucosaminidase, encoded by WP_090927694.1.
- N-Acetyl-D-glucosamine + ATP → N-Acetyl-D-glucosamine 6-phosphate + ADP + H+ in the cytosol. N-acetylglucosamine kinase (EC 2.7.1.59), no gene assigned.
- 1,6-anhydrous-N-Acetylmuramate + ATP + H2O → N-acetylmuramate 6-phosphate + ADP + H+ in the cytosol. 1,6-anhydrous-N-Acetylmuramate kinase, no gene assigned.
- N-Acetyl-D-glucosamine(anhydrous)N-Acetylmuramyl-tripeptide + H2O → N-Acetyl-D-glucosamine + 1,6-anhydrous-N-Acetylmuramyl-tripeptide in the cytosol. N-Acetyl-D-glucosamine(anhydrous)N-Acetylmuramyl-tripeptide beta -1,4-N-acetylglucosaminidase, encoded by WP_090927694.1.
- 1,6-anhydrous-N-Acetylmuramyl-tripeptide + H2O → L-alanine-D-glutamate-meso-2,6-diaminoheptanedioate + 1,6-anhydrous-N-Acetylmuramate in the cytosol. Anhydrous-N-Acetylmuramyl-tripeptide amidase, encoded by WP_090927606.1.
- H2O + Two disacharide linked murein units, tripeptide crosslinked tripeptide (A2pm->A2pm) (middle of chain) → Two linked disacharide tripeptide murein units (uncrosslinked, middle of chain) in the periplasm. Murein L,D-endopeptidase (murein3px3p) (periplasm), encoded by WP_090926073.1 or WP_090926312.1 or WP_090926833.1 or WP_090927486.1.
- Two linked disacharide tripeptide murein units (uncrosslinked, middle of chain) → 2 N-Acetyl-D-glucosamine(anhydrous)N-Acetylmuramyl-tripeptide in the periplasm. Murein lytic transglycosylase (murein3p3p) (periplasm), encoded by WP_090925576.1.
- H2O + Two disacharide linked murein units, pentapeptide corsslinked tripeptide (A2pm->A2pm) (middle of chain) → Two linked disacharide pentapeptide and tripeptide murein units (uncrosslinked, middle of chain) in the periplasm. Murein L,D-endopeptidase (murein5px3p) (periplasm), encoded by WP_090926073.1 or WP_090926312.1 or WP_090926833.1 or WP_090927486.1.
- Two linked disacharide tetrapeptide and tripeptide murein units (uncrosslinked, middle of chain) → N-Acetyl-D-glucosamine(anhydrous)N-Acetylmuramyl-tripeptide + N-Acetyl-D-glucosamine(anhydrous)N-Acetylmuramyl-tetrapeptide in the periplasm. Murein lytic transglycosylase (murein4p3p) (periplasm), encoded by WP_090925576.1.

Genes: WP_090927606.1, WP_090927694.1, WP_090925845.1, WP_090926073.1, WP_090926312.1, WP_090926833.1, WP_090927486.1, WP_090925576.1